One subsystem of Gut microbiome atlas model msp_1062, a genome-scale metabolic model of unclassified Oscillibacter (metagenomic species pangenome msp_1062): 7 reactions.
The model file names no subsystems; reactions are grouped by the subsystem or pathway that their identifiers have in BiGG, VMH, KEGG or MetaCyc, so a group may be only a fragment of its pathway.

- PPi + AMP + Phosphoenolpyruvate => ATP + Phosphate + Pyruvate + H+ in the cytosol. ATP:pyruvate,orthophosphate phosphotransferase (EC 2.7.9.1), no gene assigned.
- NAD + L-Malate <=> NADH + CO2 + Pyruvate in the cytosol. (S)-Malate:NADP+ oxidoreductase(oxaloacetate-decarboxylating) (EC 1.1.1.38, 1.1.1.39, 1.1.1.40, 4.1.1.3), no gene assigned.
- NADP + L-Malate <=> NADPH + CO2 + Pyruvate in the cytosol. (S)-Malate:NADP+ oxidoreductase(oxaloacetate-decarboxylating) (EC 1.1.1.38, 1.1.1.39, 1.1.1.40, 4.1.1.3), no gene assigned.
- Oxaloacetate + H+ => CO2 + Pyruvate in the cytosol. Oxaloacetate carboxy-lyase (EC 4.1.1.3), no gene assigned.
- Acetyl-CoA + Propionate <=> Acetate + Propionyl-CoA in the cytosol. Acetyl-CoA:propanoate CoA-transferase (EC 2.8.3.1), no gene assigned.
- Phosphoenolpyruvate + NDP => Pyruvate + NTP in the cytosol. NTP:pyruvate O2-phosphotransferase (EC 2.7.1.40), no gene assigned.
- (R)-S-Lactoylglutathione => GSH + 2-Oxopropanal in the cytosol. (R)-S-Lactoylglutathione methylglyoxal-lyase (isomerizing) (EC 4.4.1.5), no gene assigned.

Subsystem: Pyruvate metabolism